One subsystem of mmsyn_V5_bmb_sw_exnh3_10 (SystemsBioinformatics/ecmtool), a genome-scale metabolic model of synthetic bacterium JCVI-Syn3A: 10 reactions and 10 genes.
The model file names no subsystems; reactions are grouped by the subsystem or pathway that their identifiers have in BiGG, VMH, KEGG or MetaCyc, so a group may be only a fragment of its pathway.

reaction | equation | compartment | EC | gene rule | PMID
Glucose-6-phosphate isomerase | D-Glucose 6-phosphate -> D-Fructose 6-phosphate | cytosol | 5.3.1.9 | MMSYN1_0445 | -
Phosphofructokinase | ATP + D-Fructose 6-phosphate -> ADP + D-Fructose 1,6-bisphosphate + H+ | cytosol | 2.7.1.11 | MMSYN1_0220 | -
Fructose-bisphosphate aldolase | D-Fructose 1,6-bisphosphate -> Dihydroxyacetone phosphate + Glyceraldehyde 3-phosphate | cytosol | 4.1.2.13 | MMSYN1_0131 | -
Triose-phosphate isomerase | Dihydroxyacetone phosphate -> Glyceraldehyde 3-phosphate | cytosol | 5.3.1.1 | MMSYN1_0727 | -
Glyceraldehyde-3-phosphate dehydrogenase | Glyceraldehyde 3-phosphate + NAD+ + Phosphate -> 3-Phospho-D-glyceroyl phosphate + H+ + NADH | cytosol | 1.2.1.12, 1.2.1.59 | MMSYN1_0607 | -
Phosphoglycerate kinase | 3-Phospho-D-glyceroyl phosphate + ADP -> 3-Phospho-D-glycerate + ATP | cytosol | 2.7.2.3 | MMSYN1_0606 | -
Phosphoglycerate mutase | 3-Phospho-D-glycerate -> D-Glycerate 2-phosphate | cytosol | 5.4.2.1, 5.4.2.11, 5.4.2.12 | MMSYN1_0729 | -
Enolase | D-Glycerate 2-phosphate -> H2O + Phosphoenolpyruvate | cytosol | 4.2.1.11 | MMSYN1_0213 | -
Pyruvate kinase | ADP + H+ + Phosphoenolpyruvate -> ATP + Pyruvate | cytosol | 2.7.1.40 | MMSYN1_0221 | -
L-lactate dehydrogenase | H+ + NADH + Pyruvate -> L-Lactate + NAD+ | cytosol | 1.1.1.27 | MMSYN1_0475 | -

Subsystem: Glycolysis / Gluconeogenesis